Coenzyme metabolism > tetrapyrrol biosynthesis > siroheme biosynthesis
Helianthus annuus, MapMan bin assignment (PLAZA 5.0)

Identifier: 7.12.3
Parent bin: Coenzyme metabolism > tetrapyrrol biosynthesis
Child terms with annotated genes: Coenzyme metabolism > tetrapyrrol biosynthesis > siroheme biosynthesis > uroporphyrinogen III methyltransferase (1); Coenzyme metabolism > tetrapyrrol biosynthesis > siroheme biosynthesis > sirohydrochlorin ferrochelatase (1)

Coenzyme metabolism > tetrapyrrol biosynthesis > siroheme biosynthesis > uroporphyrinogen III methyltransferase (1):
- HanXRQChr16g0520501

Coenzyme metabolism > tetrapyrrol biosynthesis > siroheme biosynthesis > sirohydrochlorin ferrochelatase (1):
HanXRQChr17g0548351
